A KEGG organism pathway
Organism: Rhinopithecus bieti (black snub-nosed monkey) (Eukaryotes > Animals > Mammals > Primates)
The steps and any description are KEGG's general ones. This genome's genes are matched to them by orthology.

Reaction sequence 1
1. L-Tryptophan => L-Formylkynurenine. L-Tryptophan + Oxygen <=> L-Formylkynurenine (R00678, EC 1.13.11.11, 1.13.11.52). Catalysed by tryptophan 2,3-dioxygenase: TDO2 (108529022); indoleamine 2,3-dioxygenase: IDO2 (108537679), IDO1 (108537681).
2. L-Formylkynurenine => L-Kynurenine. L-Formylkynurenine + H2O <=> Formate + L-Kynurenine (R01959, EC 3.5.1.9). Catalysed by arylformamidase: AFMID (108534184).
3. L-Kynurenine => 3-Hydroxy-L-kynurenine. L-Kynurenine + Oxygen + NADPH + H+ <=> 3-Hydroxy-L-kynurenine + NADP+ + H2O (R01960, EC 1.14.13.9). Catalysed by kynurenine 3-monooxygenase: KMO (108512504).
4. 3-Hydroxy-L-kynurenine => 3-Hydroxyanthranilate. 3-Hydroxy-L-kynurenine + H2O <=> 3-Hydroxyanthranilate + L-Alanine (R02668, EC 3.7.1.3). Catalysed by kynureninase: KYNU (108539965).
5. 3-Hydroxyanthranilate => 2-Amino-3-carboxymuconate semialdehyde. 3-Hydroxyanthranilate + Oxygen <=> 2-Amino-3-carboxymuconate semialdehyde (R02665, EC 1.13.11.6). Catalysed by 3-hydroxyanthranilate 3,4-dioxygenase: HAAO (108513224).
6. 2-Amino-3-carboxymuconate semialdehyde => 2-Aminomuconate semialdehyde. 2-Amino-3-carboxymuconate semialdehyde <=> 2-Aminomuconate semialdehyde + CO2 (R04323, EC 4.1.1.45). Catalysed by aminocarboxymuconate-semialdehyde decarboxylase: ACMSD (108539654).
7. 2-Aminomuconate semialdehyde => 2-Aminomuconate. 2-Aminomuconate semialdehyde + NAD+ + H2O <=> 2-Aminomuconate + H+ + NADH (R03889, EC 1.2.1.32). Catalysed by aminomuconate-semialdehyde dehydrogenase: ALDH8A1 (108531838).

Reaction sequence 2
1. L-Tryptophan => 5-Hydroxy-L-tryptophan. Tetrahydrobiopterin + L-Tryptophan + Oxygen <=> 5-Hydroxy-L-tryptophan + Dihydrobiopterin + H2O (R01814, EC 1.14.16.4). Catalysed by tryptophan 5-monooxygenase: TPH2 (108526665), TPH1 (108528377).
2. 5-Hydroxy-L-tryptophan => Serotonin. 5-Hydroxy-L-tryptophan <=> Serotonin + CO2 (R02701, EC 4.1.1.28). Catalysed by aromatic-L-amino-acid/L-tryptophan decarboxylase: DDC (108527366).
3. Serotonin => N-Acetylserotonin. Acetyl-CoA + Serotonin <=> CoA + N-Acetylserotonin (R02911, EC 2.3.1.87). Catalysed by arylalkylamine N-acetyltransferase: AANAT (108537333).
4. N-Acetylserotonin => Melatonin. S-Adenosyl-L-methionine + N-Acetylserotonin <=> S-Adenosyl-L-homocysteine + Melatonin (R03130, EC 2.1.1.4). Catalysed by acetylserotonin O-methyltransferase: ASMT (108516657).

Further reactions
L-Tryptophan => Tryptamine. L-Tryptophan <=> Tryptamine + CO2 (R00685, EC 4.1.1.105, 4.1.1.28). Catalysed by aromatic-L-amino-acid/L-tryptophan decarboxylase: DDC.
3-Hydroxyanthranilate => Cinnavalininate. 2 3-Hydroxyanthranilate + 4 Oxygen <=> Cinnavalininate + 2 Superoxide + 2 Hydrogen peroxide + 2 H+ (R02670, EC 1.11.1.6). Catalysed by catalase: CAT (108513829).
Indole-3-acetaldehyde => Indole-3-acetate. Indole-3-acetaldehyde + NAD+ + H2O <=> Indole-3-acetate + NADH + H+ (R02678, EC 1.2.1.3). Catalysed by aldehyde dehydrogenase (NAD+): ALDH2 (108512199), ALDH1B1 (108516218), ALDH3A2 (108521942); aldehyde dehydrogenase family 9 member A1: ALDH9A1 (108538368); aldehyde dehydrogenase family 7 member A1: ALDH7A1 (108537700).
L-Tryptophan => Indolepyruvate. L-Tryptophan + H2O + Oxygen <=> Indolepyruvate + Ammonia + Hydrogen peroxide (R00677, EC 1.4.3.2). Catalysed by L-amino-acid oxidase: 108535617, IL4I1 (108535810).
L-Formylkynurenine => Formylanthranilate. L-Formylkynurenine + H2O <=> Formylanthranilate + L-Alanine (R03936, EC 3.7.1.3). Catalysed by kynureninase: KYNU.
Formylanthranilate => Anthranilate. Formylanthranilate + H2O <=> Formate + Anthranilate (R00988, EC 3.5.1.9). Catalysed by arylformamidase: AFMID.
L-Kynurenine => Anthranilate. L-Kynurenine + H2O <=> Anthranilate + L-Alanine (R00987, EC 3.7.1.3). Catalysed by kynureninase: KYNU.
L-Kynurenine => 4-(2-Aminophenyl)-2,4-dioxobutanoate. L-Kynurenine + 2-Oxoglutarate <=> 4-(2-Aminophenyl)-2,4-dioxobutanoate + L-Glutamate (R01956, EC 2.6.1.7). Catalysed by kynurenine---oxoglutarate transaminase / cysteine-S-conjugate beta-lyase / glutamine---phenylpyruvate transaminase: KYAT1 (108512836), KYAT3 (108514569); kynurenine/2-aminoadipate aminotransferase: AADAT (108522848).
3-Hydroxy-L-kynurenine => 4-(2-Amino-3-hydroxyphenyl)-2,4-dioxobutanoate. 3-Hydroxy-L-kynurenine + 2-Oxoglutarate <=> 4-(2-Amino-3-hydroxyphenyl)-2,4-dioxobutanoate + L-Glutamate (R04171, EC 2.6.1.7). Catalysed by kynurenine---oxoglutarate transaminase / cysteine-S-conjugate beta-lyase / glutamine---phenylpyruvate transaminase: KYAT1, KYAT3; kynurenine/2-aminoadipate aminotransferase: AADAT.
3-Hydroxykynurenamine => 4,8-Dihydroxyquinoline. 3-Hydroxykynurenamine + Oxygen <=> 4,8-Dihydroxyquinoline + Ammonia + Hydrogen peroxide (R04907, EC 1.4.3.4). Catalysed by monoamine oxidase: 108517832, MAOB (108522075).
2-Oxoadipate => Glutaryl-CoA. 2-Oxoadipate + CoA + NAD+ <=> Glutaryl-CoA + CO2 + NADH + H+ (R01933, EC 1.2.1.-). Catalysed by dihydrolipoyl dehydrogenase: DLD (108540480); 2-oxoglutarate dehydrogenase E2 component (dihydrolipoamide succinyltransferase): DLST (108534918); 2-oxoadipate dehydrogenase E1 component: DHTKD1 (108538522).
Glutaryl-CoA => Crotonoyl-CoA. Glutaryl-CoA + Electron-transferring flavoprotein <=> Crotonoyl-CoA + Reduced electron-transferring flavoprotein + CO2 (R02488, EC 1.3.8.6). Catalysed by glutaryl-CoA dehydrogenase: GCDH (108544103).
Crotonoyl-CoA => (S)-3-Hydroxybutanoyl-CoA. (S)-3-Hydroxybutanoyl-CoA <=> Crotonoyl-CoA + H2O (R03026, EC 4.2.1.17). Catalysed by enoyl-CoA hydratase: ECHS1 (108543377); enoyl-CoA hydratase / 3-hydroxyacyl-CoA dehydrogenase / 3,2-trans-enoyl-CoA isomerase: EHHADH (108525336); enoyl-CoA hydratase / long-chain 3-hydroxyacyl-CoA dehydrogenase: HADHA (108532679).
(S)-3-Hydroxybutanoyl-CoA => Acetoacetyl-CoA. (S)-3-Hydroxybutanoyl-CoA + NAD+ <=> Acetoacetyl-CoA + NADH + H+ (R01975, EC 1.1.1.35). Catalysed by 3-hydroxyacyl-CoA dehydrogenase: HADH (108515890); enoyl-CoA hydratase / 3-hydroxyacyl-CoA dehydrogenase / 3,2-trans-enoyl-CoA isomerase: EHHADH.
Acetoacetyl-CoA => Acetyl-CoA. 2 Acetyl-CoA <=> CoA + Acetoacetyl-CoA (R00238, EC 2.3.1.9). Catalysed by acetyl-CoA C-acetyltransferase: ACAT2 (108516172), ACAT1 (108517383).
5-Hydroxy-L-tryptophan => 5-Hydroxy-N-formylkynurenine. 5-Hydroxy-L-tryptophan + Oxygen <=> 5-Hydroxy-N-formylkynurenine (R02702, EC 1.13.11.52). Catalysed by indoleamine 2,3-dioxygenase: IDO2, IDO1.
5-Hydroxy-N-formylkynurenine => 5-Hydroxykynurenine. 5-Hydroxy-N-formylkynurenine + H2O <=> 5-Hydroxykynurenine + Formate (R04911, EC 3.5.1.9). Catalysed by arylformamidase: AFMID.
5-Hydroxykynurenine => 5-Hydroxykynurenamine. 5-Hydroxykynurenamine + CO2 <=> 5-Hydroxykynurenine (R04909, EC 4.1.1.28). Catalysed by aromatic-L-amino-acid/L-tryptophan decarboxylase: DDC.
5-Hydroxykynurenamine => 4,6-Dihydroxyquinoline. 5-Hydroxykynurenamine + H2O + Oxygen <=> 4,6-Dihydroxyquinoline + Ammonia + Hydrogen peroxide + H2O (R04908, EC 1.4.3.4). Catalysed by monoamine oxidase: 108517832, MAOB.
Serotonin => 5-Hydroxyindoleacetaldehyde. Serotonin + H2O + Oxygen <=> 5-Hydroxyindoleacetaldehyde + Ammonia + Hydrogen peroxide (R02908, EC 1.4.3.4). Catalysed by monoamine oxidase: 108517832, MAOB.
5-Hydroxyindoleacetaldehyde => 5-Hydroxyindoleacetate. 5-Hydroxyindoleacetaldehyde + NAD+ + H2O <=> 5-Hydroxyindoleacetate + H+ + NADH (R04903, EC 1.2.1.3). Catalysed by aldehyde dehydrogenase (NAD+): ALDH2, ALDH1B1, ALDH3A2; aldehyde dehydrogenase family 9 member A1: ALDH9A1; aldehyde dehydrogenase family 7 member A1: ALDH7A1.
5-Hydroxyindoleacetate => 5-Methoxyindoleacetate. S-Adenosyl-L-methionine + 5-Hydroxyindoleacetate <=> S-Adenosyl-L-homocysteine + 5-Methoxyindoleacetate (R04905, EC 2.1.1.4). Catalysed by acetylserotonin O-methyltransferase: ASMT.
5-Hydroxyindoleacetaldehyde => 5-Hydroxyindoleacetate. 5-Hydroxyindoleacetaldehyde + Oxygen + H2O <=> 5-Hydroxyindoleacetate + Hydrogen peroxide (R04904, EC 1.2.3.1). Catalysed by aldehyde oxidase: 108531964, 108532268, 108532294.
Serotonin => Formyl-5-hydroxykynurenamine. Serotonin + Oxygen <=> Formyl-5-hydroxykynurenamine (R02909, EC 1.13.11.52). Catalysed by indoleamine 2,3-dioxygenase: IDO2, IDO1.
Serotonin => N-Methylserotonin. S-Adenosyl-L-methionine + Serotonin <=> S-Adenosyl-L-homocysteine + N-Methylserotonin (R02910, EC 2.1.1.49). Catalysed by methyltransferase: INMT (108532381).
Melatonin => Formyl-N-acetyl-5-methoxykynurenamine. Melatonin + Oxygen <=> Formyl-N-acetyl-5-methoxykynurenamine (R03628, EC 1.13.11.52). Catalysed by indoleamine 2,3-dioxygenase: IDO2, IDO1.
Melatonin => 6-Hydroxymelatonin. Melatonin + [Reduced NADPH---hemoprotein reductase] + Oxygen <=> 6-Hydroxymelatonin + [Oxidized NADPH---hemoprotein reductase] + H2O (R03629, EC 1.14.14.1). Catalysed by cytochrome P450 family 1 subfamily A1: CYP1A1 (108531476); cytochrome P450 family 1 subfamily A2: CYP1A2 (108531494); cytochrome P450 family 1 subfamily B1: CYP1B1 (108520884).
Tryptamine => Indole-3-acetaldehyde. Tryptamine + H2O + Oxygen <=> Indole-3-acetaldehyde + Ammonia + Hydrogen peroxide (R02173, EC 1.4.3.22, 1.4.3.4). Catalysed by monoamine oxidase: 108517832, MAOB; diamine oxidase: AOC1 (108531161).
Tryptamine => N-Methyltryptamine. S-Adenosyl-L-methionine + Tryptamine <=> S-Adenosyl-L-homocysteine + N-Methyltryptamine (R02174, EC 2.1.1.49). Catalysed by methyltransferase: INMT.

The pathway described above: Tryptophan metabolism - Rhinopithecus bieti (black snub-nosed monkey)
KEGG pathway rbb00380
Class: Metabolism > Amino acid metabolism

Modules complete in this genome
Melatonin biosynthesis, animals, tryptophan => serotonin => melatonin (M00037)
Tryptophan metabolism, tryptophan => kynurenine => 2-aminomuconate (M00038)
NAD biosynthesis, tryptophan => quinolinate => NAD (M00912)
